CTP biosynthesis via salvage pathway in Anaerocolumna jejuensis DSM 15929

Class: Pyrimidine metabolism. Proteins placed by automatic annotation (unreviewed entries).

Sub-pathway: CTP from cytidine
Step 1 of 3: uridine/cytidine kinase (EC 2.7.1.48). Genes: udk (SAMN02745136_02555, A0A1M6SQI0)
  uridine + ATP = UMP + ADP + H(+) [RHEA:16825]
  cytidine + ATP = CMP + ADP + H(+) [RHEA:24674]
